Novobiocin biosynthesis - Thermus antranikianii
KEGG pathway tant00401
Organism: Thermus antranikianii (Prokaryotes > Bacteria > Deinococcota > Thermus)
The steps and any description are KEGG's general ones. This genome's genes are matched to them by orthology.
Class: Metabolism > Biosynthesis of other secondary metabolites

Reactions:
- L-Tyrosine <=> 3-(4-Hydroxyphenyl)pyruvate. L-Tyrosine + 2-Oxoglutarate <=> 3-(4-Hydroxyphenyl)pyruvate + L-Glutamate (R00734, EC 2.6.1.1, 2.6.1.9). Catalysed by aspartate aminotransferase: aspC (KNN15_03840); histidinol-phosphate aminotransferase: KNN15_07675, KNN15_10345.
- Prephenate => 3-(4-Hydroxyphenyl)pyruvate. Prephenate + NAD+ <=> 3-(4-Hydroxyphenyl)pyruvate + CO2 + NADH + H+ (R01728, EC 1.3.1.12). Catalysed by prephenate dehydrogenase: KNN15_08585.
